MapMan bin: Protein homeostasis > autophagy > phagophore expansion > ATG8-binding cargo receptor activities > cargo receptor protein (PUX7/8/9/13)
Species: Helianthus annuus
Database: MapMan bin assignment (PLAZA 5.0)
Identifier: 19.3.3.1.4
Parent bin: Protein homeostasis > autophagy > phagophore expansion > ATG8-binding cargo receptor activities

Genes assigned to this bin (6):
HanXRQChr08g0224381, HanXRQChr08g0224401, HanXRQChr12g0365861, HanXRQChr13g0416781, HanXRQChr17g0533751, HanXRQChr17g0568711
